# Chromatin organisation > nucleosome remodeling > SWI/SNF chromatin remodeling complexes > plant-specific components > component G2481-1

Organism: Musa acuminata
Source: MapMan bin assignment (PLAZA 5.0)

Genes assigned to this bin (3):
- Ma04_g20180
- Ma05_g15320
- Ma05_g13380

Identifier: 12.4.1.3.2
Parent bin: Chromatin organisation > nucleosome remodeling > SWI/SNF chromatin remodeling complexes > plant-specific components
